One subsystem of Gut microbiome atlas model msp_0992, a genome-scale metabolic model of unclassified Methanomassiliicoccaceae (metagenomic species pangenome msp_0992): 9 reactions.
The model file names no subsystems; reactions are grouped by the subsystem or pathway that their identifiers have in BiGG, VMH, KEGG or MetaCyc, so a group may be only a fragment of its pathway.

reaction | equation | compartment | EC | gene rule | PMID
2-Acetolactate pyruvate-lyase (carboxylating) | 2 Pyruvate + H+ → CO2 + ALCTT | cytosol | 2.2.1.6, 4.1.3.18 | - | -
2,3-Dihydroxy-3-methylbutanoate:NADP+ oxidoreductase (isomerizing) | NADPH + H+ + ALCTT → NADP + 2,3-Dihydroxy-isovalerate | cytosol | 1.1.1.86 | - | -
2,3-Dihydroxy-3-methylbutanoate hydro-lyase | 2,3-Dihydroxy-isovalerate → H2O + 3-Methyl-2-oxobutanoate | cytosol | 4.2.1.9 | - | -
CoA:apo-[acyl-carrier-protein] pantetheinephosphotransferase | CoA + apo-ACP → Adenosine 3-5-bisphosphate + ACP | cytosol | 2.7.8.7 | - | -
ATP:pantothenate 4'-phosphotransferase | ATP + PAN → ADP + 4-phosphopantothenate | cytosol | 2.7.1.33 | - | -
phosphopantothenate-cysteine ligase | CTP + L-Cysteine + 4-phosphopantothenate → PPi + CMP + (R)-4'-Phosphopantothenoyl-L-cysteine | cytosol | 6.3.2.5 | - | -
N-[(R)-4'-Phosphopantothenoyl]-L-cysteine carboxy-lyase | H+ + (R)-4'-Phosphopantothenoyl-L-cysteine → CO2 + Phosphopantetheine | cytosol | 4.1.1.36 | - | -
ATP:pantetheine-4'-phosphate adenylyltransferase | ATP + Phosphopantetheine ⇌ PPi + Dephospho-CoA | cytosol | 2.7.7.3 | - | -
ATP:dephospho-CoA 3'-phosphotransferase | ATP + Dephospho-CoA → ADP + CoA | cytosol | 2.7.1.24 | - | -

Subsystem: Pantothenate and CoA biosynthesis